Pathway: Vancomycin resistance - Solidesulfovibrio magneticus
KEGG pathway dma01502
Organism: Solidesulfovibrio magneticus (Prokaryotes > Bacteria > Thermodesulfobacteriota > Solidesulfovibrio)
The steps and any description are KEGG's general ones. This genome's genes are matched to them by orthology.
Class: Human Diseases > Drug resistance: antimicrobial

Interactions and regulation (reference wiring, genes placed by orthology)
* DMR_36550 [vanRB] induces expression of DMR_05000 [vanX].

Genes
* mraY (DMR_33300): phospho-N-acetylmuramoyl-pentapeptide-transferase [K01000; EC 2.7.8.13]
* alr (DMR_17650): alanine racemase [K01775; EC 5.1.1.1]
* ddl (DMR_20330): D-alanine--D-alanine ligase [K01921; EC 6.3.2.4]
* murF (DMR_33310): UDP-N-acetylmuramoyl-tripeptide--D-alanyl-D-alanine ligase [K01929; EC 6.3.2.10]
* murG (DMR_33270): UDP-N-acetylglucosamine--N-acetylmuramyl-(pentapeptide) pyrophosphoryl-undecaprenol N-acetylglucosamine transferase [K02563; EC 2.4.1.227]
* DMR_05000: putative D-alanyl-D-alanine dipeptidase [K08641; EC 3.4.13.22]
* DMR_36550: response regulator receiver protein [K18344]
